Organism: Macellibacteroides fermentans. Proteins placed by automatic annotation (unreviewed entries).

Sub-pathway: AMP from ADP
Step 1 of 1: adenylate kinase (EC 2.7.4.3). Genes: adk (SAMN05660349_01297, A0A1T5BHA5), adk (F5613_000831, A0A8E2D393)
  AMP + ATP = 2 ADP [RHEA:12973]

Pathway: AMP biosynthesis via salvage pathway (purine metabolism) in Macellibacteroides fermentans.
